# Nutrient uptake > metal homeostasis

Organism: Zea mays
Source: MapMan bin assignment (PLAZA 5.0)

Nutrient uptake > metal homeostasis > reduction-based strategy uptake (1):
LOC100281526

Nutrient uptake > metal homeostasis > iron (80):
LOC100191283, LOC100191339, LOC100191596, LOC100191831, LOC100192483, LOC100193424, LOC100193990, LOC100194106, LOC100272237, LOC100272590, LOC100272601, LOC100272739, LOC100272997, LOC100273175, LOC100273385, LOC100274393, LOC100276039, LOC100276397, LOC100277128, LOC100279387, LOC100280093, LOC100280197, LOC100281729, LOC100282178, LOC100282204,
LOC100282509, LOC100282769, LOC100285295, LOC100286079, LOC100322876, LOC100382320, LOC100382434, LOC100383509, LOC100383875, LOC100502428, LOC100505456, LOC100526748, LOC103627453, LOC103627488, LOC103630692, LOC103632609, LOC103632716, LOC103633171, LOC103634563, LOC103635576, LOC103636279, LOC103636532, LOC103639224, LOC103640716, LOC103641360,
LOC103641669, LOC103641860, LOC103642192, LOC103643789, LOC103644400, LOC103644524, LOC103644803, LOC103646191, LOC103646192, LOC103648414, LOC103654977, LOC109939596, LOC110386945, LOC118476893, LOC541637, LOC541800, LOC541975, LOC542392, LOC542480, LOC542553, Zm00001eb042510, Zm00001eb052210, Zm00001eb099150, Zm00001eb099160, Zm00001eb140680,
Zm00001eb171220, Zm00001eb339470, Zm00001eb384360, Zm00001eb386850, Zm00001eb396250

Nutrient uptake > metal homeostasis > copper (13):
LOC100273614, LOC103643033, LOC103646489, Zm00001eb327100, LOC100286321, LOC100282864, LOC103654559, LOC103632817, Zm00001eb140680, LOC103636279, Zm00001eb068890, Zm00001eb242690, LOC100283771

Identifier: 25.4
Parent bin: Nutrient uptake
Child terms with annotated genes: Nutrient uptake > metal homeostasis > reduction-based strategy uptake (1); Nutrient uptake > metal homeostasis > iron (80); Nutrient uptake > metal homeostasis > copper (13)
